# Tigit
Organism: Rattus norvegicus (translated from human by orthology)
Evidence: text mining, prediction, high-throughput screens or automatic expansion of pathway diagrams; not curated as such by hand
Identifier: D3ZTQ2

Text-mined or predicted regulation:
Transcription factors without a cited paper, each regulates transcription of Tigit: A0A8I5ZMQ8, Tfap2c [PAZAR, DoRothEA confidence D]